# Propanoate metabolism - Candidatus Blochmannia vicinus (nom. nud.)
KEGG pathway bvx00640
Organism: Candidatus Blochmannia vicinus (nom. nud.) (Prokaryotes > Bacteria > Enterobacteria > Blochmanniella)
The steps and any description are KEGG's general ones. This genome's genes are matched to them by orthology.
Class: Metabolism > Carbohydrate metabolism

## Reactions
  Enzyme N6-(dihydrolipoyl)lysine => Enzyme N6-(lipoyl)lysine. Enzyme N6-(dihydrolipoyl)lysine + NAD+ <=> Enzyme N6-(lipoyl)lysine + NADH + H+ (R07618, EC 1.8.1.4). Catalysed by dihydrolipoyl dehydrogenase: lpdA (M9408_02345).
  Acetyl-CoA => Malonyl-CoA. ATP + Acetyl-CoA + HCO3- <=> ADP + Orthophosphate + Malonyl-CoA (R00742, EC 6.4.1.2). Catalysed by acetyl-CoA carboxylase, biotin carboxylase subunit: accC (M9408_03065); acetyl-CoA carboxylase carboxyl transferase subunit alpha: accA (M9408_03045); acetyl-CoA carboxylase carboxyl transferase subunit beta: accD (M9408_00830); acetyl-CoA carboxylase biotin carboxyl carrier protein: accB (M9408_03070).
  Succinate <=> Succinyl-CoA. ATP + Succinate + CoA <=> ADP + Orthophosphate + Succinyl-CoA (R00405, EC 6.2.1.5). Catalysed by succinyl-CoA synthetase alpha subunit: sucD (M9408_03290); succinyl-CoA synthetase beta subunit: sucC (M9408_03285).

## Compounds on the reference map, across all species
Acetyl-CoA; Succinate; Thiamin diphosphate; Malonyl-CoA; Succinyl-CoA; beta-Alanine; Propanoyl-CoA; 2-Oxobutanoate; Glycerone phosphate; Propanoate; (S)-Lactate; 3-Oxopropanoate; (S)-Lactaldehyde; Propanal; Acrylic acid; Methylglyoxal; Propane-1,2-diol; (S)-Methylmalonyl-CoA; Propynoate; Lactoyl-CoA; Propenoyl-CoA; 3-Hydroxypropanoate; (R)-Methylmalonyl-CoA; Methylmalonate; 2-Methylcitrate; beta-Alanyl-CoA; Propanoyl phosphate; (Z)-But-2-ene-1,2,3-tricarboxylate; (2S,3R)-3-Hydroxybutane-1,2,3-tricarboxylate; Hydroxyacetone; 3-Hydroxypropionyl-CoA; Propane-1-ol; Propionyladenylate; 2-Hydroxybutanoic acid; 3-Oxopropionyl-CoA; (S)-Methylmalonate semialdehyde; Enzyme N6-(lipoyl)lysine; Enzyme N6-(dihydrolipoyl)lysine; 2-(alpha-Hydroxypropyl)thiamine diphosphate; Enzyme N6-(S-propyldihydrolipoyl)lysine; 2-Methyl-trans-aconitate

## Related pathways
  Glycolysis / Gluconeogenesis; Citrate cycle (TCA cycle); Glycine, serine and threonine metabolism; Cysteine and methionine metabolism; Valine, leucine and isoleucine degradation; Pyruvate metabolism; C5-Branched dibasic acid metabolism; Pantothenate and CoA biosynthesis
